753.27 (emmamglass/PATHGENN), a genome-scale metabolic model of Pasteurella canis: subsystems with one or two reactions
The model file names no subsystems; reactions are grouped by the subsystem or pathway that their identifiers have in BiGG, VMH, KEGG or MetaCyc, so a group may be only a fragment of its pathway.
Gene identifiers with a prefix, such as pmv:PMCN06_1012, appear to be sequence matches in KEGG and can belong to other species.

- Itaconate + ATP + CoA <-> Itaconyl-CoA + ADP + Phosphate in the cytosol. Itaconate--CoA ligase (ADP-forming) (EC 6.2.1.5), encoded by pdag:4362423_00897 or pmv:PMCN06_1012.
Subsystem: C5-Branched dibasic acid metabolism

- 1-Radyl-2-acyl-sn-glycero-3-phosphocholine + H2O <-> Carboxylic acid + 1-Alkyl-sn-glycero-3-phosphocholine + H+ in the cytosol. Plasmanylcholine 2-acylhydrolase (EC 3.1.1.4), encoded by pmul:DR93_281.
- Plasmenylethanolamine + H2O <-> 1-Alkenylglycerophosphoethanolamine + Carboxylic acid + H+ in the cytosol. Plasmenylethanolamine 2-acylhydrolase (EC 3.1.1.4), encoded by pmul:DR93_281.
Subsystem: Ether lipid metabolism

- Phosphoenolpyruvate + Glycerone -> Glycerone-phosphate + Pyruvate in the cytosol. Phosphoenolpyruvate:glycerone phosphotransferase (EC 2.7.1.121), encoded by cub:BJK06_17685 or pmv:PMCN06_2211 or tpro:Ga0080559_TMP3676 or pmu:PM1649 or parr:EOJ32_14045.
Subsystem: glycerol degradation V

- NAD + CoA + 2-Oxoglutarate <-> NADH + CO2 + Succinyl-CoA in the cytosol. 2-Oxoglutarate dehydrogenase complex (EC 1.2.1.M9, 1.2.4.2, 1.8.1.4), encoded by pdag:4362423_00900 or pdag:4362423_00573 or pdag:4362423_00899.
Subsystem: superpathway of cytosolic glycolysis (plants), pyruvate dehydrogenase and TCA cycle

- Acrylamide + H2O -> Acrylate + NH3 in the cytosol. Acrylamidase (EC 3.5.1.4), encoded by lagg:B0E33_10030.
Subsystem: Styrene degradation

- O-Acetyl-L-serine + Selenide <-> Selenocysteine + Acetate in the cytosol. O3-Acetyl-L-serine acetate-lyase (adding hydrogen sulfide) (EC 2.5.1.47), encoded by pfla:Pflav_073950 or asu:Asuc_2108.
Subsystem: superpathway of seleno-compound metabolism

- S-Sulfanylglutathione + H2O + O2 -> GSH + H+ + Sulfite in the cytosol. S-sulfanylglutathione:oxygen oxidoreductase (EC 1.13.11.18), encoded by mbur:EQU24_07875.
Subsystem: sulfide oxidation III (persulfide dioxygenase)

- CMP-KDO + kdo2-lipid iva <-> Kdo3-lipid IVA + CMP + H+ in the cytosol. Cmp-3-Deoxy-D-Manno-Oct-2-Ulosonate:(Kdo)2-Lipid Iva 3-Deoxy-D-Manno-Oct-2-Ulosonate Transferase [(2->8) Glycosidic Bond-Forming] (EC 2.4.99.14), encoded by pdag:4362423_01454 or hor:Hore_18890 or hhl:Halha_2401.
Subsystem: Kdo transfer to lipid IVA III (Chlamydia)

- H+ + H2CO3 <-> H2O + CO2 in the cytosol. Carbonic acid hydro-lyase (EC 4.2.1.1), encoded by mbd:MEBOL_006903 or pdag:4362423_00063 or pmu:PM0575 or asip:AQUSIP_11000.
Subsystem: cyanate degradation

- Crotonyl-CoA + H2O <-> (S)-3-Hydroxybutyryl-CoA in the cytosol. Probable Enoyl-Coa Hydratase/Isomerase (EC 4.2.1.-, 4.2.1.17, 4.2.1.55), encoded by dex:HWD60_13890.
- 1-Alcohol + NAD <-> NADH + H+ + RCHO in the cytosol. primary_alcohol:NAD+ oxidoreductase (EC 1.1.1.1, 1.1.1.71), encoded by pdag:4362423_01775.
Subsystem: Fatty Acid Degradation

- 3-Hydroxypropanoyl-CoA <-> Acrylyl-CoA + H2O in the cytosol. 3-Hydroxypropionyl-CoA hydro-lyase (EC 4.2.1.116, 4.2.1.17), encoded by dex:HWD60_13890.
- H+ + Malonyl-CoA -> CO2 + Acetyl-CoA in the cytosol. Malonyl-CoA Decarboxylase (EC 4.1.1.9), encoded by sme:SMa0151.
Subsystem: beta-Alanine metabolism

- 3-Hydroxybutanoyl-CoA <-> H2O + Crotonyl-CoA in the cytosol. Atech2 (EC 4.2.1.119, 4.2.1.17, 4.2.1.55), encoded by dex:HWD60_13890.
Subsystem: unsaturated, even numbered fatty acid beta-oxidation

- Aminofructose 6-phosphate + ribose-5-phosphate <-> Iminoerythrose 4-phosphate + Sedoheptulose7-phosphate in the cytosol. 1-deoxy-1-imino-D-erythrose 4-phosphate synthase (EC 2.2.1.1), encoded by pdag:4362423_01639.
Subsystem: Biosynthesis of ansamycins

- D-fructose-6-phosphate + Glyceraldehyde3-phosphate <-> D-Erythrose4-phosphate + D-Xylulose5-phosphate in the cytosol. Transketolase, Putative (EC 2.2.1.1), encoded by pdag:4362423_01639.
- Glycerone-phosphate + D-Erythrose4-phosphate <-> Sedoheptulose 1,7-bisphosphate in the cytosol. Sedoheptulose 1,7-Bisphosphate D-Glyceraldehyde-3-Phosphate-Lyase (EC 4.1.2.-, 4.1.2.13), encoded by pmp:Pmu_14730 or pdag:4362423_01916.
Subsystem: Carbon fixation in photosynthetic organisms

- L-Lysine <-> L-beta-Lysine in the cytosol. L-Lysine 2,3-aminomutase (EC 5.4.3.2), encoded by pbs:Plabr_0677.
- 5-Oxopentanoate + H2O + NAD <-> Glutarate + NADH + 2 H+ in the cytosol. glutarate-semialdehyde:NAD+ oxidoreductase (EC 1.2.1.20), encoded by pmp:Pmu_18030.
Subsystem: Lysine degradation

- (4S,7R)-4-Isopropenyl-7-methyl-2-oxo-oxepanone + H2O -> (3S)-6-Hydroxy-3-isopropenyl-heptanoate + H+ in the cytosol. 4-isopropenyl-7-methyloxepan-2-one lactonohydrolase (EC 3.1.1.83), encoded by kphy:AOZ06_24390 or lmoi:VV02_16325.
Subsystem: Limonene and pinene degradation

- 2-Oxepanone + H2O -> 6-Hydroxyhexanoate + H+ in the cytosol. epsilon-Caprolactone lactonohydrolase (EC 3.1.1.-, 3.1.1.17), encoded by kphy:AOZ06_24390 or hso:HS_0766 or lmoi:VV02_16325.
Subsystem: Caprolactam degradation

- L-Gulonolactone + H2O <-> Gulonate + H+ in the cytosol. L-Gulono-1,4-lactone lactonohydrolase (EC 3.1.1.17, 3.1.1.25), encoded by hso:HS_0766.
Subsystem: Ascorbate and aldarate metabolism

- Ribose <-> beta-D-Ribofuranose in the cytosol. D-Ribose Pyranase (EC 5.-.-.-, 5.4.99.-, 5.4.99.62), encoded by pmu:PM0156.
Subsystem: ribose phosphorylation

- Undecaprenylphosphate + UDP-N-acetylglucosamine <-> Undecaprenyl diphospho N-acetyl-glucosamine + UMP in the cytosol. Udp-N-Acetyl-D-Glucosamine:Undecaprenyl-Phosphate N-Acetyl-D-Glucosamine Phosphotransferase (EC 2.7.8.33), encoded by gur:Gura_3046 or pmu:PM0463.
Subsystem: enterobacterial common antigen biosynthesis

- NAD + CoA + Pyruvate <-> NADH + CO2 + Acetyl-CoA in the cytosol. Pyruvate Dehydrogenase (EC 1.2.1.-, 1.2.1.M10, 1.2.4.1), encoded by pdag:4362423_00571 or pdag:4362423_00573 or pdag:4362423_00572.
Subsystem: pyruvate fermentation to acetate and lactate I

- Molybdopterin + ATP <-> 5'-O-{[({[(5aR,8R,9aR)-2-amino-4-oxo-6-sulfanyl-7-sulfido-3,5,5a,8,9a,10-hexahydro-4H-pyrano[3,2-g]pteridin-8-yl]methoxy}phosphinato)oxy]phosphinato}adenosine + PPi in the cytosol. ATP:molybdopterin adenylyltransferase (EC 2.7.7.75), encoded by rpne:NCTC8284_03738 or pdag:4362423_01385.
- Molybdate + 5'-O-{[({[(5aR,8R,9aR)-2-amino-4-oxo-6-sulfanyl-7-sulfido-3,5,5a,8,9a,10-hexahydro-4H-pyrano[3,2-g]pteridin-8-yl]methoxy}phosphinato)oxy]phosphinato}adenosine + H+ <-> Mo-molybdopterin + H2O + AMP in the cytosol. Adenylyl-Molybdopterin:Molybdate Molybdate Transferase (Amp-Forming) (EC 2.10.1.1), encoded by aai:AARI_04680 or vfl:AL536_13315 or iva:Isova_2221 or masy:DPH57_26290 or pdag:4362423_00706.
Subsystem: molybdenum cofactor biosynthesis

- 3-Oxostearoyl-CoA + NADPH + H+ <-> 3-Hydroxystearoyl-CoA + NADP in the cytosol. rxn07573 (EC 1.1.1.-), encoded by pmv:PMCN06_1455.
Subsystem: Biosynthesis of unsaturated fatty acids

- L-Alanine <-> D-Alanine in the cytosol. ALAR (EC 5.1.1.1), encoded by pdag:4362423_00880.
- 2 D-Alanine + ATP -> ADP + Phosphate + H+ + Ala-Ala in the cytosol. ALAALAr (EC 6.3.2.4), encoded by nid:NPIRD3C_1106 or pdag:4362423_00244.
Subsystem: D-Alanine metabolism

- Aldophosphamide + GSH <-> 4-Glutathionyl cyclophosphamide + H2O in the cytosol. 4-Glutathionyl Cyclophosphamide Hydrolase (EC 2.5.1.18), encoded by mme:Marme_2978 or mrm:A7982_02346 or pdag:4362423_01245 or cmp:Cha6605_2176.
Subsystem: Drug metabolism - cytochrome P450

- H2O + (R)-Prunasin <-> Mandelonitrile + ALPHA-D-GLUCOSE in the cytosol. (R)-Prunasin beta-D-glucohydrolase (EC 3.2.1.118), encoded by noa:BKM31_32915 or now:GBF35_11770.
- (R)-Prunasin + ALPHA-D-GLUCOSE <-> (R)-Amygdalin + H2O in the cytosol. amygdalin beta-glucosidase (EC 3.2.1.117), encoded by noa:BKM31_32915 or now:GBF35_11770.
Subsystem: Cyanoamino acid metabolism

- NH3 + Toxopyrimidine -> (4-amino-2-methylpyrimidin-5-yl)methanaminium + H2O + H+ in the cytosol. 4-amino-5-aminomethyl-2-methylpyrimidine aminohydrolase (EC 3.5.99.2), encoded by pdag:4362423_01616.
Subsystem: base-degraded thiamine salvage

- D-Ribulose5-phosphate <-> D-Arabinose5-phosphate in the cytosol. D-Arabinose-5-Phosphate Aldose-Ketose-Isomerase (EC 5.3.1.13), encoded by pmv:PMCN06_0551.
Subsystem: superpathway of (Kdo)2-lipid A biosynthesis

- NAD + FMNH2 <-> NADH + FMN + H+ in the cytosol. FMNH2:NAD+ oxidoreductase (EC 1.5.1.-, 1.5.1.29, 1.5.1.39), encoded by lcr:LCRIS_01858 or pmu:PM1522.
Subsystem: Butirosin and neomycin biosynthesis

- Sulfatide + H2O <-> Cerebroside + Sulfate + H+ in the cytosol. Sulfatide sulfohydrolase (EC 3.1.6.1, 3.1.6.8), encoded by vir:X953_15095.
Subsystem: Sphingolipid metabolism

- Estrone 3-sulfate + H2O -> Estrone + Sulfate + H+ in the cytosol. Estrone 3-sulfate sulfohydrolase (EC 3.1.6.1, 3.1.6.2), encoded by vir:X953_15095.
Subsystem: Steroid hormone biosynthesis

- Phosphate + Acetyl-CoA <-> CoA + Acetylphosphate in the cytosol. Acetyl-Coa:Phosphate Acetyltransferase (EC 2.3.1.8), encoded by pmu:PM0705.
- ATP + Acetate <-> ADP + Acetylphosphate in the cytosol. Acetate Kinase (Ec:2.7.2.1) (EC 2.7.2.15), encoded by pmu:PM0704.
Subsystem: Taurine and hypotaurine metabolism

- H2O + Trehalose 6-phosphate <-> beta-D-Glucose + beta-D-Glucose 6-phosphate in the cytosol. R06113 (EC 3.2.1.122, 3.2.1.93), encoded by pdag:4362423_01365.
Subsystem: trehalose degradation I (low osmolarity)

- (2-Naphthyl)methanol + NAD <-> 2-Naphthaldehyde + NADH + H+ in the cytosol. Alcohol:Nad+ Oxidoreductase (EC 1.1.1.1), encoded by pdag:4362423_01775.
- 1-Naphthalenemethanol + NAD <-> 1-Naphthaldehyde + NADH + H+ in the cytosol. 1-Hydroxymethylnaphthalene:Nad+ Oxidoreductase (EC 1.1.1.1), encoded by pdag:4362423_01775.
Subsystem: Naphthalene degradation

- Butanal + NAD + CoA <-> Butyryl-CoA + NADH + H+ in the cytosol. butanal dehydrogenase (EC 1.2.1.10, 1.2.1.57, 1.2.1.87), encoded by pdag:4362423_01775.
- 4-Hydroxybutanoate + Acetyl-CoA <-> 4-Hydroxybutyryl-CoA + Acetate in the cytosol. RXN-8889 (EC 2.8.3.-), encoded by arf:AR1Y2_2846.
Subsystem: Butanoate metabolism

- 4-Hydroxy-2-ketopimelate <-> Pyruvate + 4-Oxobutanoate in the cytosol. 4-Hydroxy-2-Oxo-Heptandioate Succinate Semialdehyde-Lyase (Pyruvate-Forming) (EC 4.1.2.-, 4.1.2.52), encoded by pmv:PMCN06_1802.
Subsystem: 4-hydroxyphenylacetate degradation

- Malonyl-acyl-carrierprotein- -> CO2 + Acetyl-ACP in the cytosol. Malonyl-[Acyl-Carrier-Protein] Carboxy-Lyase (EC 2.3.1.-, 2.3.1.41, 4.1.1.-), no gene assigned.
Subsystem: superpathway of fatty acid biosynthesis initiation (E. coli)

- 2 Fe2+ [extracellular] -> 2 Fe2+ [cytosol]. RXN-9458.ce, no gene assigned.
Subsystem: iron reduction and absorption